A KEGG organism pathway
Organism: Cervus canadensis (wapiti) (Eukaryotes > Animals > Mammals > Artiodactyla)
Genes are placed on KEGG's reference pathway by orthology. The organism may not use every step.

[Interactions and regulation (reference wiring, genes placed by orthology)]
- TLR2 activates MYD88.
- MYD88 activates IRAK4/IRAK1.
- IRAK4/IRAK1 activates TAB1/TAB2.
- NFKB1/RELA dissociates from NFKBIB/NFKBIA/NFKBIE.
- NFKB1/RELA induces expression of TNF and IL6.
- FAS activates FADD.
- FADD activates CASP8.
- CASP8 activates CASP3 and BID.
- BID activates BAX/BAK1.
- BAX/BAK1 indirectly activates 122438479 [CYC] group (122438479 [CYC], 122440592 [CYC], 122432475 [CYC], 122434040 [CYC], 122435448 [CYC], 122443337 [CYC], 122453615 [CYC], 122444772 [CYC], 122454513 [CYC], 122436938 [CYC]).
- 122438479 [CYC] group activates APAF1.
- APAF1 activates CASP9.
- CASP9 activates CASP3.
- EIF2AK2 activates FADD.
- RIGI/122452766 [RIGI] activates MAVS.
- MAVS activates the complex of TRAF6 + MAP3K7 + TAB1/TAB2 and TRAF3.
- The complex of TRAF6 + MAP3K7 + TAB1/TAB2 activates CHUK/IKBKB/IKBKG by phosphorylation.
- CHUK/IKBKB/IKBKG phosphorylates NFKBIB/NFKBIA/NFKBIE.
- TRAF3 activates the complex of TBK1 + IKBKE.
- The complex of TBK1 + IKBKE activates IRF7 and IRF3 by phosphorylation.
- IRF3 induces expression of 122452950 [IFNA] group (122452950 [IFNA], 122453310 [IFNA], 122453141 [IFNA], 122452999 [IFNA], 122453000 [IFNA], 122453001 [IFNA], 122452998 [IFNA], 122453350 [IFNA]) and 122453394 [IFNB] group (122453394 [IFNB], 122453400 [IFNB], 122453398 [IFNB], 122453396 [IFNB], 122453397 [IFNB], 122453395 [IFNB]).
- IRF7 induces expression of 122452950 [IFNA] group and 122453394 [IFNB] group.
- 122453310 [IFNA] group (122452950 [IFNA], 122453310 [IFNA], 122453141 [IFNA], 122452999 [IFNA], 122453000 [IFNA], 122453001 [IFNA], 122452998 [IFNA], 122453350 [IFNA], 122453394 [IFNB], 122453400 [IFNB], 122453398 [IFNB], 122453396 [IFNB], 122453397 [IFNB], 122453395 [IFNB]) activates IFNAR1/IFNAR2.
- IFNAR1/IFNAR2 activates JAK1 and TYK2.
- JAK1 activates the complex of STAT1 + STAT2 + IRF9.
- The complex of STAT1 + STAT2 + IRF9 induces expression of EIF2AK2, 122422848 [OAS] group (122422848 [OAS], 122422854 [OAS], 122422844 [OAS], 122422833 [OAS]), IRF7, CXCL10 and ISG15.
- TYK2 activates the complex of STAT1 + STAT2 + IRF9.
- The complex of TAP1/TAP2 + TAPBP binds the complex of PDIA3 + CALR/122445490 [CALR].
- The complex of PDIA3 + CALR/122445490 [CALR] binds 122429624 [MHC1] group (122429624 [MHC1], 122429686 [MHC1], 122429691 [MHC1], 122440883 [MHC1], 122440005 [MHC1], 122429593 [MHC1], 122429603 [MHC1]).
- 122429624 [MHC1] group binds 122443968 [B2M]/122443970 [B2M].
- The complex of SIN3A + SAP30L/SAP30 + CIRSR/122437109 [CIR] + NCOR2 + HDAC2/HDAC1/122450301 [HDAC1_2] inhibits RBPJL/RBPJ/122432993 [RBPSUH].
- RBPJL/RBPJ/122432993 [RBPSUH] induces expression of CR2, HES1, FCER2, RUNX3 and MYC.
- USP7 activates TP53.
- TP53 induces expression of CDKN1A, GADD45B/GADD45G/GADD45A, BAX, BAK1, DDB2 and POLK.
- TRAF3/TRAF5 indirectly activates PIK3CD group (PIK3CD, PIK3CA, PIK3R2, PIK3R1, PIK3R3, 122445271 [PIK3CA_B_D]) and MAP3K14.
- MAP3K14 activates CHUK by phosphorylation.
- CHUK activates RELB/NFKB2 by phosphorylation.
- RELB/NFKB2 induces expression of FCER2, ENTPD8/ENTPD3/ENTPD1, CD40, CD44, ITGAL, CD58, ICAM1, VIM, TNFAIP3 and BCL2.
- PIK3CD group activates Phosphatidylinositol-3,4,5-trisphosphate.
- Phosphatidylinositol-3,4,5-trisphosphate activates AKT2/AKT3/AKT1.
- NFKB1/RELA induces expression of FCER2, ENTPD8/ENTPD3/ENTPD1, CD40, CD44, ITGAL, CD58, ICAM1, VIM, TNFAIP3 and BCL2.
- 122427080 [MDM2] inhibits TP53 by ubiquitination.
- TRADD indirectly activates MAP3K14.
- TRADD activates the complex of TRAF6 + TAB1/TAB2 + MAP3K7 and the complex of TRAF2 + RIPK1.
- The complex of TRAF2 + RIPK1 activates MAP2K3/MAP2K6.
- MAP2K3/MAP2K6 activates MAPK14 group (MAPK14, MAPK13, MAPK11, MAPK12) by phosphorylation.
- MAPK14 group activates JUN by phosphorylation.
- JUN induces expression of FCER2, ENTPD8/ENTPD3/ENTPD1, CD40, CD44, ITGAL, CD58, ICAM1, VIM, TNFAIP3 and BCL2.
- MAP3K7 activates CHUK/IKBKB/IKBKG and MAP2K4/MAP2K7/122428005 [MAP2K4] by phosphorylation.
- MAP2K4/MAP2K7/122428005 [MAP2K4] activates MAPK9/MAPK10/MAPK8 by phosphorylation.
- MAPK9/MAPK10/MAPK8 activates JUN by phosphorylation.
- NEDD4 inhibits LYN and SYK by ubiquitination.
- SYK activates PIK3CD group.
- PIK3CD group activates RAC1/122448567 [RAC1].
- LYN activates PIK3CD group.
- JAK3 activates the complex of STAT1 + STAT3.
- SKP2 inhibits CDKN1B by ubiquitination.
- CDKN1B inhibits the complex of CDK4/CDK6 + CCND1/CCND2/CCND3 and the complex of CDK2 + CCNA1 group (CCNA1, CCNA2, CCNE1, CCNE2).
- The complex of CDK2 + CCNA1 group phosphorylates RB1.
- RB1 dissociates from E2F1/E2F2/E2F3.
- The complex of CDK4/CDK6 + CCND1/CCND2/CCND3 phosphorylates RB1.
- CDKN1A inhibits the complex of CDK4/CDK6 + CCND1/CCND2/CCND3 and the complex of CDK2 + CCNA1 group.
- SKP2 activates RB1 by ubiquitination.
- LYN activates the complex of BTK + BLNK.
- LYN indirectly activates LYN.
- The complex of BTK + BLNK activates PLCG2.
- PLCG2 activates D-myo-Inositol 1,4,5-trisphosphate.
- SYK activates the complex of BTK + BLNK.
- SYK indirectly activates SYK.

[Genes]
- CR2 (122452577): complement receptor type 2 isoform X1 [K04012]
- CD19 (122433155): B-lymphocyte antigen CD19 [K06465]
- 122429640: HLA class II histocompatibility antigen, DR alpha chain [K06752]
- 122429978: DLA class II histocompatibility antigen, DR-1 beta chain-like [K06752]
- 122429977: DLA class II histocompatibility antigen, DR-1 beta chain-like [K06752]
- 122429976: DLA class II histocompatibility antigen, DR-1 beta chain-like [K06752]
- 122429364: HLA class II histocompatibility antigen, DQ alpha 1 chain-like [K06752]
- 122429361: boLa class II histocompatibility antigen, DQB*0101 beta chain-like [K06752]
- 122429365: SLA class II histocompatibility antigen, DQ haplotype D alpha chain-like [K06752]
- 122429367: SLA class II histocompatibility antigen, DQ haplotype D alpha chain-like [K06752]
- 122429363: boLa class II histocompatibility antigen, DQB*0101 beta chain-like isoform X1 [K06752]
- 122429366: SLA class II histocompatibility antigen, DQ haplotype D alpha chain-like isoform X1 [K06752]
- 122429360: boLa class II histocompatibility antigen, DQB*0101 beta chain isoform X1 [K06752]
- 122429860: DLA class II histocompatibility antigen, DR-1 beta chain-like isoform X1 [K06752]
- 122429558: SLA class II histocompatibility antigen, DQ haplotype D alpha chain-like isoform X1 [K06752]
- 122429718: boLa class II histocompatibility antigen, DQB*0101 beta chain-like [K06752]
- 122429717: HLA class II histocompatibility antigen, DO beta chain isoform X1 [K06752]
- 122429902: HLA class II histocompatibility antigen, DM beta chain [K06752]
- 122429106: HLA class II histocompatibility antigen, DM alpha chain isoform X1 [K06752]
- 122429972: HLA class II histocompatibility antigen, DO alpha chain-like isoform X1 [K06752]
- TLR2 (122451361): toll-like receptor 2 [K10159]
- MYD88 (122424834): myeloid differentiation primary response protein MyD88 [K04729]
- IRAK4 (122427504): interleukin-1 receptor-associated kinase 4 isoform X1 [K04733; EC 2.7.11.1]
- IRAK1 (122434303): interleukin-1 receptor-associated kinase 1 isoform X1 [K04730; EC 2.7.11.1]
- TRAF6 (122449806): TNF receptor-associated factor 6 [K03175; EC 2.3.2.27]
- TAB1 (122423255): TGF-beta-activated kinase 1 and MAP3K7-binding protein 1 isoform X1 [K04403]
- TAB2 (122433842): TGF-beta-activated kinase 1 and MAP3K7-binding protein 2 isoform X1 [K04404]
- MAP3K7 (122422588): mitogen-activated protein kinase kinase kinase 7 isoform X1 [K04427; EC 2.7.11.25]
- CHUK (122446045): inhibitor of nuclear factor kappa-B kinase subunit alpha isoform X1 [K04467; EC 2.7.11.10]
- IKBKB (122432633): inhibitor of nuclear factor kappa-B kinase subunit beta isoform X1 [K07209; EC 2.7.11.10]
- IKBKG (122434540): NF-kappa-B essential modulator isoform X1 [K07210]
- NFKBIA (122455294): NF-kappa-B inhibitor alpha [K04734]
- NFKB1 (122422050): nuclear factor NF-kappa-B p105 subunit isoform X1 [K02580]
- RELA (122430633): transcription factor p65 isoform X1 [K04735]
- TNF (122430072): tumor necrosis factor [K03156]
- IL6 (122438196): interleukin-6 [K05405]
- 122452766: antiviral innate immune response receptor RIG-I-like [K12646; EC 5.6.2.6]
- RIGI (122453331): antiviral innate immune response receptor RIG-I [K12646; EC 5.6.2.6]
- MAVS (122448857): mitochondrial antiviral-signaling protein isoform X1 [K12648]
- TRAF3 (122454978): TNF receptor-associated factor 3 isoform X1 [K03174]
- TBK1 (122427358): serine/threonine-protein kinase TBK1 [K05410; EC 2.7.11.10]
- IKBKE (122451810): inhibitor of nuclear factor kappa-B kinase subunit epsilon isoform X1 [K07211; EC 2.7.11.10]
- IRF7 (122430585): interferon regulatory factor 7 [K09447]
- IRF3 (122421010): interferon regulatory factor 3 [K05411]
- 122452950: LOW QUALITY PROTEIN: interferon alpha-3-like [K05414]
- 122453310: interferon alpha-1-like [K05414]
- 122453141: interferon alpha-1-like [K05414]
- 122452999: interferon alpha-1-like [K05414]
- 122453000: interferon alpha-1-like [K05414]
- 122453001: interferon alpha-1 [K05414]
- 122452998: interferon alpha-1-like [K05414]
- 122453350: interferon alpha-1-like [K05414]
- 122453394: interferon beta-2-like [K05415]
- 122453400: interferon beta-2-like [K05415]
- 122453398: interferon beta-2 [K05415]
- 122453396: interferon beta-2-like [K05415]
- 122453397: interferon beta-2-like [K05415]
- 122453395: interferon beta-2-like [K05415]
- IFNAR1 (122428739): interferon alpha/beta receptor 1 isoform X1 [K05130]
- IFNAR2 (122428743): interferon alpha/beta receptor 2 isoform X1 [K05131]
- JAK1 (122436869): tyrosine-protein kinase JAK1 [K11217; EC 2.7.10.2]
- TYK2 (122440425): non-receptor tyrosine-protein kinase TYK2 isoform X1 [K11219; EC 2.7.10.2]
- STAT1 (122426277): signal transducer and activator of transcription 1-alpha/beta [K11220]
- STAT2 (122427313): signal transducer and activator of transcription 2 [K11221]
- IRF9 (122443169): interferon regulatory factor 9 [K04693]
- EIF2AK2 (122441567): interferon-induced, double-stranded RNA-activated protein kinase isoform X1 [K16195; EC 2.7.11.1]
- 122422848: 2'-5'-oligoadenylate synthase 1-like [K14216; EC 2.7.7.84]
- 122422854: 2'-5'-oligoadenylate synthase 1-like [K14216; EC 2.7.7.84]
- 122422844: 2'-5'-oligoadenylate synthase 1-like [K14216; EC 2.7.7.84]
- 122422833: 2'-5'-oligoadenylate synthase 2-like isoform X1 [K14216; EC 2.7.7.84]
- CXCL10 (122428400): C-X-C motif chemokine 10 [K12671]
- ISG15 (122452015): ubiquitin-like protein ISG15 [K12159]
- FAS (122446181): tumor necrosis factor receptor superfamily member 6 isoform X1 [K04390]
- FADD (122431085): FAS-associated death domain protein [K02373]
- CASP8 (122426570): caspase-8 [K04398; EC 3.4.22.61]
- BID (122423034): BH3-interacting domain death agonist isoform X1 [K04726]
- BCL2L11 (122441336): bcl-2-like protein 11 isoform X1 [K16341]
- BCL2 (122425862): apoptosis regulator Bcl-2 isoform X1 [K02161]
- BAX (122421035): apoptosis regulator BAX isoform X1 [K02159]
- BAK1 (122430151): bcl-2 homologous antagonist/killer [K14021]
- 122438479: cytochrome c [K08738]
- 122440592: cytochrome c [K08738]
- 122432475: cytochrome c-like [K08738]
- 122434040: cytochrome c [K08738]
- 122435448: cytochrome c [K08738]
- 122443337: cytochrome c-like [K08738]
- 122453615: cytochrome c [K08738]
- 122444772: cytochrome c-like [K08738]
- 122454513: cytochrome c-like [K08738]
- 122436938: cytochrome c-like [K08738]
- APAF1 (122423286): apoptotic protease-activating factor 1 isoform X1 [K02084]
- CASP9 (122452241): caspase-9 [K04399; EC 3.4.22.62]
- CASP3 (122432443): caspase-3 isoform X1 [K02187; EC 3.4.22.56]
- 122444227: uncharacterized protein LOC122444227 [K10784]
- CD3E (122450228): T-cell surface glycoprotein CD3 epsilon chain [K06451]
- CD3G (122450336): T-cell surface glycoprotein CD3 gamma chain [K06452]
- CD3D (122450232): T-cell surface glycoprotein CD3 delta chain [K06450]
- CD247 (122429687): T-cell surface glycoprotein CD3 zeta chain isoform X1 [K06453]
- PSMC2 (122438283): 26S proteasome regulatory subunit 7 [K03061]
- PSMC1 (122443951): 26S proteasome regulatory subunit 4 [K03062]
- PSMC4 (122421120): 26S proteasome regulatory subunit 6B [K03063]
- PSMC6 (122443028): 26S proteasome regulatory subunit 10B isoform X1 [K03064]
- 122453267: 26S proteasome regulatory subunit 10B-like [K03064]
- PSMC3 (122449469): 26S proteasome regulatory subunit 6A [K03065]
- 122427317: 26S proteasome regulatory subunit 6A-like [K03065]
- PSMC5 (122439694): 26S proteasome regulatory subunit 8 isoform X1 [K03066]
- PSMD2 (122444857): 26S proteasome non-ATPase regulatory subunit 2 [K03028]
- PSMD1 (122426165): 26S proteasome non-ATPase regulatory subunit 1 [K03032]
- PSMD12 (122439148): 26S proteasome non-ATPase regulatory subunit 12 [K03035]
- PSMD11 (122449061): 26S proteasome non-ATPase regulatory subunit 11 [K03036]
- PSMD6 (122424779): 26S proteasome non-ATPase regulatory subunit 6 [K03037]
- PSMD7 (122421350): 26S proteasome non-ATPase regulatory subunit 7 [K03038]
- PSMD13 (122430538): 26S proteasome non-ATPase regulatory subunit 13 isoform X1 [K03039]
- PSMD4 (122434578): 26S proteasome non-ATPase regulatory subunit 4 isoform X1 [K03029]
- PSMD14 (122453634): 26S proteasome non-ATPase regulatory subunit 14 isoform X1 [K03030]
- PSMD8 (122420752): 26S proteasome non-ATPase regulatory subunit 8 [K03031]
- 122434167: 26S proteasome non-ATPase regulatory subunit 8-like [K03031]
- ADRM1 (122448123): proteasomal ubiquitin receptor ADRM1 isoform X1 [K06691]
- SEM1 (122438119): 26S proteasome complex subunit SEM1 [K10881]
- TAP1 (122429562): antigen peptide transporter 1 [K05653; EC 7.4.2.14]
- TAP2 (122429858): antigen peptide transporter 2 [K05654; EC 7.4.2.14]
- TAPBP (122429098): tapasin [K08058]
- PDIA3 (122419598): protein disulfide-isomerase A3 [K08056; EC 5.3.4.1]
- CALR (122440517): calreticulin [K08057]
- 122445490: calreticulin-like [K08057]
- 122429624: BOLA class I histocompatibility antigen, alpha chain BL3-7-like isoform X1 [K06751]
- 122429686: BOLA class I histocompatibility antigen, alpha chain BL3-7-like isoform X1 [K06751]
- 122429691: LOW QUALITY PROTEIN: BOLA class I histocompatibility antigen, alpha chain BL3-7-like [K06751]
- 122440883: uncharacterized protein LOC122440883 [K06751]
- 122440005: H-2 class I histocompatibility antigen, alpha chain-like [K06751]
- 122429593: BOLA class I histocompatibility antigen, alpha chain BL3-7-like isoform X1 [K06751]
- 122429603: BOLA class I histocompatibility antigen, alpha chain BL3-7-like [K06751]
- 122443968: beta-2-microglobulin [K08055]
- 122443970: beta-2-microglobulin-like [K08055]
- SNW1 (122443913): SNW domain-containing protein 1 [K06063]
- SIN3A (122455308): paired amphipathic helix protein Sin3a [K11644]
- 122450301: LOW QUALITY PROTEIN: histone deacetylase 1-like [K06067; EC 3.5.1.98]
- HDAC2 (122422660): histone deacetylase 2 [K06067; EC 3.5.1.98]
- HDAC1 (122426238): histone deacetylase 1 isoform X1 [K06067; EC 3.5.1.98]
- NCOR2 (122424572): LOW QUALITY PROTEIN: nuclear receptor corepressor 2 [K06065]
- SAP30L (122439661): histone deacetylase complex subunit SAP30L [K19202]
- SAP30 (122453209): histone deacetylase complex subunit SAP30 [K19202]
- CIRSR (122453619): corepressor interacting with RBPJ 1 isoform X1 [K06066]
- 122437109: LOW QUALITY PROTEIN: corepressor interacting with RBPJ 1-like [K06066]
- RBPJL (122448554): recombining binding protein suppressor of hairless-like protein isoform X1 [K06053]
- RBPJ (122422354): recombining binding protein suppressor of hairless isoform X1 [K06053]
- 122432993: recombining binding protein suppressor of hairless [K06053]
- HES1 (122444707): transcription factor HES-1 [K06054]
- FCER2 (122440353): low affinity immunoglobulin epsilon Fc receptor isoform X1 [K06468]
- RUNX3 (122426186): runt-related transcription factor 3 [K09279]
- MYC (122451212): myc proto-oncogene protein [K04377]
- USP7 (122432951): ubiquitin carboxyl-terminal hydrolase 7 isoform X1 [K11838; EC 3.4.19.12]
- 122427080: E3 ubiquitin-protein ligase Mdm2 isoform X1 [K06643; EC 2.3.2.27]
- TP53 (122445826): cellular tumor antigen P53 [K04451]
- CDKN1A (122429747): cyclin-dependent kinase inhibitor 1 [K06625]
- GADD45B (122440181): growth arrest and DNA damage-inducible protein GADD45 beta [K04402]
- GADD45G (122432031): growth arrest and DNA damage-inducible protein GADD45 gamma [K04402]
- GADD45A (122436847): growth arrest and DNA damage-inducible protein GADD45 alpha [K04402]
- DDB2 (122450465): DNA damage-binding protein 2 isoform X1 [K10140]
- POLK (122442982): DNA polymerase kappa [K03511; EC 2.7.7.7]
- TRAF5 (122452144): TNF receptor-associated factor 5 [K09849]
- PIK3CD (122451688): phosphatidylinositol 4,5-bisphosphate 3-kinase catalytic subunit delta isoform isoform X1 [K00922; EC 2.7.1.153]
- 122445271: phosphatidylinositol 4 [K00922; EC 2.7.1.153]
- PIK3CA (122444906): phosphatidylinositol 4,5-bisphosphate 3-kinase catalytic subunit alpha isoform [K00922; EC 2.7.1.153]
- PIK3R2 (122440740): LOW QUALITY PROTEIN: phosphatidylinositol 3-kinase regulatory subunit beta [K02649]
- PIK3R1 (122454626): phosphatidylinositol 3-kinase regulatory subunit alpha isoform X1 [K02649]
- PIK3R3 (122437038): phosphatidylinositol 3-kinase regulatory subunit gamma isoform X1 [K02649]
- AKT2 (122420500): RAC-beta serine/threonine-protein kinase [K04456; EC 2.7.11.1]
- AKT3 (122452448): RAC-gamma serine/threonine-protein kinase isoform X1 [K04456; EC 2.7.11.1]
- AKT1 (122455107): RAC-alpha serine/threonine-protein kinase [K04456; EC 2.7.11.1]
- MAP3K14 (122440265): mitogen-activated protein kinase kinase kinase 14 [K04466; EC 2.7.11.25]
- RELB (122421252): transcription factor RelB [K09253]
- NFKB2 (122445978): nuclear factor NF-kappa-B p100 subunit isoform X1 [K04469]
- TRADD (122421734): tumor necrosis factor receptor type 1-associated DEATH domain protein isoform X1 [K03171]
- NFKBIB (122420247): NF-kappa-B inhibitor beta [K02581]
- NFKBIE (122429166): NF-kappa-B inhibitor epsilon [K05872]
- MAP2K4 (122445001): dual specificity mitogen-activated protein kinase kinase 4 isoform X1 [K04430; EC 2.7.12.2]
- 122428005: dual specificity mitogen-activated protein kinase kinase 4-like [K04430; EC 2.7.12.2]
- MAP2K7 (122440347): dual specificity mitogen-activated protein kinase kinase 7 isoform X1 [K04431; EC 2.7.12.2]
- MAPK9 (122440572): mitogen-activated protein kinase 9 isoform X1 [K04440; EC 2.7.11.24]
- MAPK10 (122428339): mitogen-activated protein kinase 10 isoform X1 [K04440; EC 2.7.11.24]
- MAPK8 (122446321): mitogen-activated protein kinase 8 isoform X1 [K04440; EC 2.7.11.24]
- TRAF2 (122442423): TNF receptor-associated factor 2 [K03173; EC 2.3.2.27]
- RIPK1 (122429455): receptor-interacting serine/threonine-protein kinase 1 [K02861; EC 2.7.11.1]
- MAP2K3 (122443696): dual specificity mitogen-activated protein kinase kinase 3 [K04432; EC 2.7.12.2]
- MAP2K6 (122429019): dual specificity mitogen-activated protein kinase kinase 6 isoform X1 [K04433; EC 2.7.12.2]
- MAPK14 (122429123): mitogen-activated protein kinase 14 isoform X1 [K04441; EC 2.7.11.24]
- MAPK13 (122429963): mitogen-activated protein kinase 13 [K04441; EC 2.7.11.24]
- MAPK11 (122423531): mitogen-activated protein kinase 11 [K04441; EC 2.7.11.24]
- MAPK12 (122423529): mitogen-activated protein kinase 12 [K04441; EC 2.7.11.24]
- JUN (122436906): transcription factor AP-1 [K04448]
- ENTPD8 (122442431): ectonucleoside triphosphate diphosphohydrolase 8 isoform X1 [K01510; EC 3.6.1.5]
- ENTPD3 (122425069): ectonucleoside triphosphate diphosphohydrolase 3 [K01510; EC 3.6.1.5]
- ENTPD1 (122446091): ectonucleoside triphosphate diphosphohydrolase 1 isoform X1 [K01510; EC 3.6.1.5]
- CD40 (122448626): tumor necrosis factor receptor superfamily member 5 isoform X1 [K03160]
- CD44 (122449581): CD44 antigen isoform X1 [K06256]
- ITGAL (122433358): integrin alpha-L isoform X1 [K05718]
- CD58 (122435709): lymphocyte function-associated antigen 3 [K06492]
- ICAM1 (122440432): intercellular adhesion molecule 1 [K06490]
- VIM (122447981): vimentin [K07606]
- TNFAIP3 (122434091): tumor necrosis factor alpha-induced protein 3 [K11859; EC 3.4.19.12]
- JAK3 (122440727): tyrosine-protein kinase JAK3 isoform X1 [K11218; EC 2.7.10.2]
- STAT3 (122441604): signal transducer and activator of transcription 3 isoform X1 [K04692]
- LYN (122451060): tyrosine-protein kinase Lyn isoform X1 [K05854; EC 2.7.10.2]
- SYK (122431765): tyrosine-protein kinase SYK isoform X1 [K05855; EC 2.7.10.2]
- NEDD4 (122443573): E3 ubiquitin-protein ligase NEDD4 isoform X1 [K10591; EC 2.3.2.26]
- 122448567: ras-related C3 botulinum toxin substrate 1-like [K04392]
- RAC1 (122433321): ras-related C3 botulinum toxin substrate 1 isoform X1 [K04392]
- BTK (122434992): tyrosine-protein kinase BTK [K07370; EC 2.7.10.2]
- BLNK (122446504): B-cell linker protein isoform X1 [K07371]
- PLCG2 (122420118): 1-phosphatidylinositol 4,5-bisphosphate phosphodiesterase gamma-2 isoform X1 [K05859; EC 3.1.4.11]
- SKP2 (122454407): S-phase kinase-associated protein 2 isoform X1 [K03875]
- CDKN1B (122423697): cyclin-dependent kinase inhibitor 1B [K06624]
- CCND1 (122430666): G1/S-specific cyclin-D1 isoform X1 [K04503]
- CCND2 (122424006): G1/S-specific cyclin-D2 [K10151]
- CCND3 (122429373): G1/S-specific cyclin-D3 isoform X1 [K10152]
- CDK4 (122427215): cyclin-dependent kinase 4 [K02089; EC 2.7.11.22]
- CDK6 (122438094): cyclin-dependent kinase 6 [K02091; EC 2.7.11.22]
- CCNA1 (122447376): cyclin-A1 [K06627]
- CCNA2 (122422114): cyclin-A2 [K06627]
- CCNE1 (122421575): G1/S-specific cyclin-E1 isoform X1 [K06626]
- CCNE2 (122450896): G1/S-specific cyclin-E2 isoform X1 [K06626]
- CDK2 (122427513): cyclin-dependent kinase 2 isoform X1 [K02206; EC 2.7.11.22]
- RB1 (122447603): retinoblastoma-associated protein isoform X1 [K06618]
- E2F1 (122448331): transcription factor E2F1 [K17454]
- E2F2 (122426579): transcription factor E2F2 [K09389]
- E2F3 (122429389): transcription factor E2F3 isoform X1 [K06620]

[Compounds on the reference map, across all species]
Calcium cation; D-myo-Inositol 1,4,5-trisphosphate; Phosphatidylinositol-3,4,5-trisphosphate

The pathway described above: Epstein-Barr virus infection - Cervus canadensis (wapiti)
KEGG pathway ccad05169
Class: Human Diseases > Infectious disease: viral

Epstein-Barr virus (EBV) is a gamma-herpes virus that widely infects human populations predominantly at an early age but remains mostly asymptomatic. EBV has been linked to a wide spectrum of human malignancies, including nasopharyngeal carcinoma and other hematologic cancers, like Hodgkin's lymphoma, Burkitt's lymphoma (BL), B-cell immunoblastic lymphoma in HIV patients, and posttransplant-associated lymphoproliferative diseases.  EBV has the unique ability to establish life-long latent infection in primary human B lymphocytes. During latent infection, EBV expresses a small subset of genes, including 6 nuclear antigens (EBNA-1, -2, -3A, -3B, -3C, and -LP), 3 latent membrane proteins (LMP-1, -2A, and -2B), 2 small noncoding RNAs (EBER-1 and 2). On the basis of these latent gene expression, three different latency patterns associated with the types of cancers are recognized.

[Related pathways]
- Proteasome; MAPK signaling pathway; Calcium signaling pathway; NF-kappa B signaling pathway; Cell cycle; p53 signaling pathway; Apoptosis; Antigen processing and presentation; Toll-like receptor signaling pathway; RIG-I-like receptor signaling pathway; JAK-STAT signaling pathway; B cell receptor signaling pathway
